Organism: Solanum lycopersicum
Source: MapMan bin assignment (PLAZA 5.0)

Bifunctional 6-phosphofructo-2-kinase and fructose-2,6-bisphosphatase (1):
LOC101254309

MapMan bin: Carbohydrate metabolism > sucrose metabolism > regulation of sucrose/starch partitioning
Identifier: 3.1.5
Parent bin: Carbohydrate metabolism > sucrose metabolism
Child terms with annotated genes: Carbohydrate metabolism > sucrose metabolism > regulation of sucrose/starch partitioning > bifunctional 6-phosphofructo-2-kinase and fructose-2,6-bisphosphatase (1)
